DNA damage response > homologous recombination repair (HR) > BRCC DNA-damage response complex > component NBA1
Aegilops tauschii, MapMan bin assignment (PLAZA 5.0)

Identifier: 14.3.2.5
Parent bin: DNA damage response > homologous recombination repair (HR) > BRCC DNA-damage response complex

Genes assigned to this bin (1):
- AET7Gv20263100
